Pathway: One carbon pool by folate - Tsukamurella pulmonis
KEGG pathway tpul00670
Organism: Tsukamurella pulmonis (Prokaryotes > Bacteria > Actinomycetota > Tsukamurella)
The steps and any description are KEGG's general ones. This genome's genes are matched to them by orthology.
Class: Metabolism > Metabolism of cofactors and vitamins

[Betaine biosynthesis, choline => betaine (module M00555, complete in this genome)]
1) Choline => Betaine aldehyde. Choline + Oxygen <=> Betaine aldehyde + Hydrogen peroxide (R01022, EC 1.1.3.17). Catalysed by choline oxidase: TPB0596_16740.
2) Betaine aldehyde => Betaine. Betaine aldehyde + NAD+ + H2O <=> Betaine + NADH + 2 H+ (R02565, EC 1.2.1.8). Catalysed by betaine-aldehyde dehydrogenase: betB (TPB0596_16750). Alternatively: Betaine aldehyde + NADP+ + H2O <=> Betaine + NADPH + 2 H+ (R02566, EC 1.2.1.8). Catalysed by betaine-aldehyde dehydrogenase: betB. Alternatively: Betaine aldehyde + Oxygen + H2O <=> Betaine + Hydrogen peroxide (R08211, EC 1.1.3.17). Catalysed by choline oxidase: TPB0596_16740.

[Methionine degradation (module M00035, complete in this genome)]
1) L-Methionine => S-Adenosyl-L-methionine. Orthophosphate + Diphosphate + S-Adenosyl-L-methionine <=> ATP + L-Methionine + H2O (R00177, EC 2.5.1.6). Catalysed by S-adenosylmethionine synthetase: metK (TPB0596_19280).
2) S-Adenosyl-L-methionine => S-Adenosyl-L-homocysteine. S-Adenosyl-L-methionine + DNA cytosine <=> S-Adenosyl-L-homocysteine + 5-Methylcytosine in DNA (R04858, EC 2.1.1.37). Catalysed by DNA (cytosine-5)-methyltransferase 1: dcm (TPB0596_12070).
3) S-Adenosyl-L-homocysteine => L-Homocysteine. S-Adenosyl-L-homocysteine + H2O <=> Adenosine + L-Homocysteine (R00192, EC 3.13.2.1). Catalysed by adenosylhomocysteinase: ahcY (TPB0596_34260).
4) L-Serine + L-Homocysteine => L-Cystathionine. L-Serine + L-Homocysteine <=> L-Cystathionine + H2O (R01290, EC 4.2.1.22). Catalysed by cystathionine beta-synthase: TPB0596_36020.

[C1-unit interconversion, prokaryotes (module M00140, partly present)]
1) Tetrahydrofolate <=> 5,10-Methylenetetrahydrofolate. 5,10-Methylenetetrahydrofolate + Glycine + H2O <=> Tetrahydrofolate + L-Serine (R00945, EC 2.1.2.1). Catalysed by glycine hydroxymethyltransferase: glyA (TPB0596_35790).
2) 5,10-Methylenetetrahydrofolate <=> 5,10-Methenyltetrahydrofolate. 5,10-Methylenetetrahydrofolate + NADP+ <=> 5,10-Methenyltetrahydrofolate + NADPH (R01220, EC 1.5.1.5). Catalysed by methylenetetrahydrofolate dehydrogenase (NADP+) / methenyltetrahydrofolate cyclohydrolase: folD_1 (TPB0596_00810), folD_2 (TPB0596_11520), TPB0596_20910.
3) 5,10-Methenyltetrahydrofolate <=> 10-Formyltetrahydrofolate. 5,10-Methenyltetrahydrofolate + H2O <=> 10-Formyltetrahydrofolate + H+ (R01655, EC 3.5.4.9). Catalysed by methylenetetrahydrofolate dehydrogenase (NADP+) / methenyltetrahydrofolate cyclohydrolase: folD_1, folD_2, TPB0596_20910.
4) 10-Formyltetrahydrofolate <=> Tetrahydrofolate. Reaction R00943. No gene is listed for this step.

[Further reactions]
5-Methyltetrahydrofolate <=> Tetrahydrofolate. 5-Methyltetrahydrofolate + L-Homocysteine <=> Tetrahydrofolate + L-Methionine (R00946, EC 2.1.1.13). Catalysed by 5-methyltetrahydrofolate--homocysteine methyltransferase: metH (TPB0596_24410).
Tetrahydrofolate <=> 5,10-Methylenetetrahydrofolate. [Protein]-S8-aminomethyldihydrolipoyllysine + Tetrahydrofolate <=> Dihydrolipoylprotein + 5,10-Methylenetetrahydrofolate + Ammonia (R04125, EC 2.1.2.10). Catalysed by glycine cleavage system T protein (aminomethyltransferase): gcvT_1 (TPB0596_18050).
5,10-Methylenetetrahydrofolate <=> Dihydrofolate. dUMP + 5,10-Methylenetetrahydrofolate <=> Dihydrofolate + dTMP (R02101, EC 2.1.1.45). Catalysed by thymidylate synthase: thyA (TPB0596_28280).
Dihydrofolate <=> Tetrahydrofolate. Tetrahydrofolate + NAD+ <=> Dihydrofolate + NADH + H+ (R00936, EC 1.5.1.3). Catalysed by dihydrofolate reductase: TPB0596_28270.
Dihydrofolate <=> Tetrahydrofolate. Tetrahydrofolate + NADP+ <=> Dihydrofolate + NADPH + H+ (R00939, EC 1.5.1.3). Catalysed by dihydrofolate reductase: TPB0596_28270.
5,10-Methylenetetrahydrofolate => 5-Methyltetrahydrofolate. 5-Methyltetrahydrofolate + NAD+ <=> 5,10-Methylenetetrahydrofolate + NADH + H+ (R07168, EC 1.5.1.54). Catalysed by methylenetetrahydrofolate reductase (NADH): TPB0596_18590.
5,10-Methenyltetrahydrofolate => Folinic acid. Folinic acid <=> 5,10-Methenyltetrahydrofolate + H2O (R02300, EC 2.1.2.10). Catalysed by glycine cleavage system T protein (aminomethyltransferase): gcvT_1.
Folinic acid => 5,10-Methenyltetrahydrofolate. ATP + Folinic acid + H+ <=> ADP + Orthophosphate + 5,10-Methenyltetrahydrofolate (R02301, EC 6.3.3.2). Catalysed by 5-formyltetrahydrofolate cyclo-ligase: TPB0596_09750.
5,10-Methenyltetrahydrofolate => Tetrahydrofolate. 5'-Phosphoribosylglycinamide + 5,10-Methenyltetrahydrofolate + H2O <=> 5'-Phosphoribosyl-N-formylglycinamide + Tetrahydrofolate (R04326, EC 2.1.2.2). Catalysed by phosphoribosylglycinamide formyltransferase 1: purN (TPB0596_09370).
10-Formyltetrahydrofolate => Tetrahydrofolate. 10-Formyltetrahydrofolate + H2O <=> Formate + Tetrahydrofolate (R00944, EC 3.5.1.10). Catalysed by formyltetrahydrofolate deformylase: purU (TPB0596_39820).
10-Formyltetrahydrofolate <=> Tetrahydrofolate. 10-Formyltetrahydrofolate + 5'-Phosphoribosylglycinamide <=> Tetrahydrofolate + 5'-Phosphoribosyl-N-formylglycinamide (R04325, EC 2.1.2.2). Catalysed by phosphoribosylglycinamide formyltransferase 1: purN.
10-Formyltetrahydrofolate <=> Tetrahydrofolate. 10-Formyltetrahydrofolate + 1-(5'-Phosphoribosyl)-5-amino-4-imidazolecarboxamide <=> Tetrahydrofolate + 1-(5'-Phosphoribosyl)-5-formamido-4-imidazolecarboxamide (R04560, EC 2.1.2.3). Catalysed by phosphoribosylaminoimidazolecarboxamide formyltransferase / IMP cyclohydrolase: purH (TPB0596_09380).
Folate => Tetrahydrofolate. Tetrahydrofolate + 2 NAD+ <=> Folate + 2 NADH + 2 H+ (R00937, EC 1.5.1.3). Catalysed by dihydrofolate reductase: TPB0596_28270.
Folate => Tetrahydrofolate. Tetrahydrofolate + 2 NADP+ <=> Folate + 2 NADPH + 2 H+ (R00940, EC 1.5.1.3). Catalysed by dihydrofolate reductase: TPB0596_28270.
Folate <=> Dihydrofolate. Dihydrofolate + NAD+ <=> Folate + NADH + H+ (R02235, EC 1.5.1.3). Catalysed by dihydrofolate reductase: TPB0596_28270.
Folate <=> Dihydrofolate. Dihydrofolate + NADP+ <=> Folate + NADPH + H+ (R02236, EC 1.5.1.3). Catalysed by dihydrofolate reductase: TPB0596_28270.

[Other genes on the map]
gcvP (TPB0596_22430): glycine dehydrogenase (decarboxylating) [K00281; EC 1.4.4.2]
TPB0596_40060: dihydrolipoyl dehydrogenase [K00382; EC 1.8.1.4]
gcvH (TPB0596_22380): glycine cleavage system H protein [K02437]

[Compounds on the reference map, across all species]
ATP; S-Adenosyl-L-methionine; S-Adenosyl-L-homocysteine; Glycine; L-Serine; L-Methionine; L-Cysteine; Tetrahydrofolate; Choline; 5,10-Methylenetetrahydrofolate; L-Homocysteine; Adenosine; Sarcosine; 10-Formyltetrahydrofolate; dTMP; dUMP; Dihydrofolate; 5-Methyltetrahydrofolate; 5,10-Methenyltetrahydrofolate; Folate; Betaine aldehyde; 5-Formiminotetrahydrofolate; Betaine; N,N-Dimethylglycine; L-Cystathionine; Folinic acid

[Modules complete in this genome]
Tetrahydrofolate biosynthesis, GTP => THF (M00126)
Methionine degradation (M00035)
Betaine biosynthesis, choline => betaine (M00555)
Glycine cleavage system (M00621)

[Related pathways]
Glycine, serine and threonine metabolism; Cysteine and methionine metabolism; Folate biosynthesis
